L-threonine biosynthesis in Bergeyella cardium

Class: Amino-acid biosynthesis. Proteins placed by automatic annotation (unreviewed entries).

Sub-pathway: L-threonine from L-aspartate
Step 1 of 5: aspartate kinase (EC 2.7.2.4). Genes: DBX24_06090 (A0A6P1QTN5)
  L-aspartate + ATP = 4-phospho-L-aspartate + ADP [RHEA:23776]
Step 2 of 5: aspartate-semialdehyde dehydrogenase (EC 1.2.1.11). Genes: asd (DBX24_04510, A0A6P1QTT9)
  L-aspartate 4-semialdehyde + phosphate + NADP(+) = 4-phospho-L-aspartate + NADPH + H(+) [RHEA:24284]
